Pathway: Lipoic acid metabolism - Miniopterus natalensis (Natal long-fingered bat)
KEGG pathway mna00785
Organism: Miniopterus natalensis (Natal long-fingered bat) (Eukaryotes > Animals > Mammals > Chiroptera)
Genes are placed on KEGG's reference pathway by orthology. The organism may not use every step.
Class: Metabolism > Metabolism of cofactors and vitamins

Pyruvate oxidation, pyruvate => acetyl-CoA (module M00307, complete in this genome)
1. Pyruvate + Thiamin diphosphate => 2-(alpha-Hydroxyethyl)thiamine diphosphate. Pyruvate + Thiamin diphosphate <=> 2-(alpha-Hydroxyethyl)thiamine diphosphate + CO2 (R00014, EC 1.2.4.1). Catalysed by pyruvate dehydrogenase E1 component subunit alpha: PDHA1 (107526802), PDHA2 (107532023); pyruvate dehydrogenase E1 component subunit beta: PDHB (107531476).
2. 2-(alpha-Hydroxyethyl)thiamine diphosphate + Enzyme N6-(lipoyl)lysine <=> [Dihydrolipoyllysine-residue acetyltransferase] S-acetyldihydrolipoyllysine + Thiamin diphosphate (R03270, EC 1.2.4.1). Catalysed by pyruvate dehydrogenase E1 component subunit alpha: PDHA1, PDHA2; pyruvate dehydrogenase E1 component subunit beta: PDHB.
3. [Dihydrolipoyllysine-residue acetyltransferase] S-acetyldihydrolipoyllysine => Acetyl-CoA + Enzyme N6-(dihydrolipoyl)lysine. Acetyl-CoA + Enzyme N6-(dihydrolipoyl)lysine <=> CoA + [Dihydrolipoyllysine-residue acetyltransferase] S-acetyldihydrolipoyllysine (R02569, EC 2.3.1.12). Catalysed by pyruvate dehydrogenase E2 component (dihydrolipoyllysine-residue acetyltransferase): DLAT (107531306).
- Alternative to steps 1-3: Pyruvate => Acetyl-CoA. Pyruvate + CoA + NAD+ <=> Acetyl-CoA + CO2 + NADH + H+ (R00209, EC 1.2.1.104). Catalysed by pyruvate dehydrogenase E1 component subunit alpha: PDHA1, PDHA2; pyruvate dehydrogenase E1 component subunit beta: PDHB; dihydrolipoyl dehydrogenase: DLD (107526619); pyruvate dehydrogenase E2 component (dihydrolipoyllysine-residue acetyltransferase): DLAT.
4. Enzyme N6-(dihydrolipoyl)lysine <=> Enzyme N6-(lipoyl)lysine. Enzyme N6-(dihydrolipoyl)lysine + NAD+ <=> Enzyme N6-(lipoyl)lysine + NADH + H+ (R07618, EC 1.8.1.4). Catalysed by dihydrolipoyl dehydrogenase: DLD.

Glycine cleavage system (module M00621, complete in this genome)
1. Glycine + Lipoylprotein <=> [Protein]-S8-aminomethyldihydrolipoyllysine + CO2 (R03425, EC 1.4.4.2). Catalysed by glycine cleavage system P protein (glycine dehydrogenase): GLDC (107538145).
2. [Protein]-S8-aminomethyldihydrolipoyllysine + Tetrahydrofolate <=> Dihydrolipoylprotein + 5,10-Methylenetetrahydrofolate + Ammonia (R04125, EC 2.1.2.10). Catalysed by glycine cleavage system T protein (aminomethyltransferase): AMT (107529452).
3. Dihydrolipoylprotein <=> Lipoylprotein. Dihydrolipoylprotein + NAD+ <=> Lipoylprotein + NADH + H+ (R03815, EC 1.8.1.4). Catalysed by dihydrolipoyl dehydrogenase: DLD.
4. From the substrate of step 2: Glycine + Tetrahydrofolate => Ammonia + 5,10-Methylenetetrahydrofolate. Glycine + Tetrahydrofolate + NAD+ <=> 5,10-Methylenetetrahydrofolate + Ammonia + CO2 + NADH + H+ (R01221, EC 1.4.1.27). Catalysed by glycine cleavage system P protein (glycine dehydrogenase): GLDC; dihydrolipoyl dehydrogenase: DLD; glycine cleavage system T protein (aminomethyltransferase): AMT; glycine cleavage system H protein: GCSH (107524867), 107527655.

Lipoic acid biosynthesis, animals and bacteria, octanoyl-ACP => dihydrolipoyl-H => dihydrolipoyl-E2 (module M00883, complete in this genome)
1. Octanoyl-[acp] => [Glycine cleavage system H]-N6-octanoyl-L-lysine. Octanoyl-[acp] + Glycine cleavage system H <=> [Glycine cleavage system H]-N6-octanoyl-L-lysine + Acyl-carrier protein (R12428, EC 2.3.1.181). Catalysed by lipoyl(octanoyl) transferase 2: LIPT2 (107533652).
2. [Glycine cleavage system H]-N6-octanoyl-L-lysine => Dihydrolipoylprotein. [Glycine cleavage system H]-N6-octanoyl-L-lysine + [Fe-S] cluster scaffold protein carrying a [4Fe-4S]2+ cluster + 2 S-Adenosyl-L-methionine + 2 Reduced [2Fe-2S] ferredoxin + 8 H+ <=> Dihydrolipoylprotein + [Fe-S] cluster scaffold protein + 2 Hydrogen sulfide + 4 Fe2+ + 2 L-Methionine + 2 5'-Deoxyadenosine + 2 Oxidized [2Fe-2S] ferredoxin (R12424, EC 2.8.1.8). Catalysed by lipoyl synthase: LIAS (107532234).
3. Dihydrolipoylprotein => Enzyme N6-(dihydrolipoyl)lysine. Dihydrolipoylprotein + Lipoyl-carrier protein E2 <=> Glycine cleavage system H + Enzyme N6-(dihydrolipoyl)lysine (R12432, EC 2.3.1.204). Catalysed by lipoyltransferase 1: LIPT1 (107543713).

Lipoic acid biosynthesis, plants and bacteria, octanoyl-ACP => dihydrolipoyl-E2/H (module M00881, partly present)
1. Octanoyl-[acp] => [Lipoyl-carrier protein E2]-N6-octanoyl-L-lysine. Octanoyl-[acp] + Lipoyl-carrier protein E2 <=> [Lipoyl-carrier protein E2]-N6-octanoyl-L-lysine + Acyl-carrier protein (R12427, EC 2.3.1.181). Catalysed by lipoyltransferase 1: LIPT1.
2. [Lipoyl-carrier protein E2]-N6-octanoyl-L-lysine => Enzyme N6-(dihydrolipoyl)lysine. [Lipoyl-carrier protein E2]-N6-octanoyl-L-lysine + [Fe-S] cluster scaffold protein carrying a [4Fe-4S]2+ cluster + 2 S-Adenosyl-L-methionine + 2 Reduced [2Fe-2S] ferredoxin + 8 H+ <=> Enzyme N6-(dihydrolipoyl)lysine + [Fe-S] cluster scaffold protein + 2 Hydrogen sulfide + 4 Fe2+ + 2 L-Methionine + 2 5'-Deoxyadenosine + 2 Oxidized [2Fe-2S] ferredoxin (R12423, EC 2.8.1.8). Catalysed by lipoyl synthase: LIAS.
3. From the substrate of step 1: Octanoyl-[acp] => [Glycine cleavage system H]-N6-octanoyl-L-lysine. Reaction R12428 (LIPT2), as in step 1 of module M00883.
4. [Glycine cleavage system H]-N6-octanoyl-L-lysine => Dihydrolipoylprotein. Reaction R12424 (LIAS), as in step 2 of module M00883.

Further reactions
- Links Enzyme N6-(dihydrolipoyl)lysine + 2-Methylpropanoyl-CoA and [Dihydrolipoyllysine-residue (2-methylpropanoyl)transferase] S-(2-methylpropanoyl)dihydrolipoyllysine. 2-Methylpropanoyl-CoA + Enzyme N6-(dihydrolipoyl)lysine <=> CoA + [Dihydrolipoyllysine-residue (2-methylpropanoyl)transferase] S-(2-methylpropanoyl)dihydrolipoyllysine (R02662, EC 2.3.1.168). Catalysed by 2-oxoisovalerate dehydrogenase E2 component (dihydrolipoyl transacylase): DBT (107530677).
- Links Enzyme N6-(dihydrolipoyl)lysine + (S)-2-Methylbutanoyl-CoA and [Dihydrolipoyllysine-residue (2-methylpropanoyl)transferase] S-(2-methylbutanoyl)dihydrolipoyllysine. (S)-2-Methylbutanoyl-CoA + Enzyme N6-(dihydrolipoyl)lysine <=> CoA + [Dihydrolipoyllysine-residue (2-methylpropanoyl)transferase] S-(2-methylbutanoyl)dihydrolipoyllysine (R03174, EC 2.3.1.168). Catalysed by 2-oxoisovalerate dehydrogenase E2 component (dihydrolipoyl transacylase): DBT.
- Links Enzyme N6-(dihydrolipoyl)lysine + 3-Methylbutanoyl-CoA and [Dihydrolipoyllysine-residue (2-methylpropanoyl)transferase] S-(3-methylbutanoyl)dihydrolipoyllysine. 3-Methylbutanoyl-CoA + Enzyme N6-(dihydrolipoyl)lysine <=> CoA + [Dihydrolipoyllysine-residue (2-methylpropanoyl)transferase] S-(3-methylbutanoyl)dihydrolipoyllysine (R04097, EC 2.3.1.168). Catalysed by 2-oxoisovalerate dehydrogenase E2 component (dihydrolipoyl transacylase): DBT.
- 2-Oxoglutarate + Thiamin diphosphate => 3-Carboxy-1-hydroxypropyl-ThPP. 2-Oxoglutarate + Thiamin diphosphate <=> 3-Carboxy-1-hydroxypropyl-ThPP + CO2 (R00621, EC 1.2.4.2). Catalysed by 2-oxoglutarate dehydrogenase E1 component: OGDHL (107527949), OGDH (107542061).
- 3-Carboxy-1-hydroxypropyl-ThPP + Enzyme N6-(lipoyl)lysine <=> [Dihydrolipoyllysine-residue succinyltransferase] S-succinyldihydrolipoyllysine + Thiamin diphosphate (R03316, EC 1.2.4.2). Catalysed by 2-oxoglutarate dehydrogenase E1 component: OGDHL, OGDH.
- Links Thiamin diphosphate + 3-Methyl-2-oxobutanoic acid and 2-Methyl-1-hydroxypropyl-ThPP. 3-Methyl-2-oxobutanoic acid + Thiamin diphosphate <=> 2-Methyl-1-hydroxypropyl-ThPP + CO2 (R07599, EC 1.2.4.4). Catalysed by 2-oxoisovalerate dehydrogenase E1 component subunit alpha: BCKDHA (107534219); 2-oxoisovalerate dehydrogenase E1 component subunit beta: BCKDHB (107532843).
- Links 2-Methyl-1-hydroxypropyl-ThPP + Enzyme N6-(lipoyl)lysine and Thiamin diphosphate + [Dihydrolipoyllysine-residue (2-methylpropanoyl)transferase] S-(2-methylpropanoyl)dihydrolipoyllysine. 2-Methyl-1-hydroxypropyl-ThPP + Enzyme N6-(lipoyl)lysine <=> [Dihydrolipoyllysine-residue (2-methylpropanoyl)transferase] S-(2-methylpropanoyl)dihydrolipoyllysine + Thiamin diphosphate (R07600, EC 1.2.4.4). Catalysed by 2-oxoisovalerate dehydrogenase E1 component subunit alpha: BCKDHA; 2-oxoisovalerate dehydrogenase E1 component subunit beta: BCKDHB.
- Links Thiamin diphosphate + 4-Methyl-2-oxopentanoate and 3-Methyl-1-hydroxybutyl-ThPP. 4-Methyl-2-oxopentanoate + Thiamin diphosphate <=> 3-Methyl-1-hydroxybutyl-ThPP + CO2 (R07601, EC 1.2.4.4). Catalysed by 2-oxoisovalerate dehydrogenase E1 component subunit alpha: BCKDHA; 2-oxoisovalerate dehydrogenase E1 component subunit beta: BCKDHB.
- Links 3-Methyl-1-hydroxybutyl-ThPP + Enzyme N6-(lipoyl)lysine and Thiamin diphosphate + [Dihydrolipoyllysine-residue (2-methylpropanoyl)transferase] S-(3-methylbutanoyl)dihydrolipoyllysine. 3-Methyl-1-hydroxybutyl-ThPP + Enzyme N6-(lipoyl)lysine <=> [Dihydrolipoyllysine-residue (2-methylpropanoyl)transferase] S-(3-methylbutanoyl)dihydrolipoyllysine + Thiamin diphosphate (R07602, EC 1.2.4.4). Catalysed by 2-oxoisovalerate dehydrogenase E1 component subunit alpha: BCKDHA; 2-oxoisovalerate dehydrogenase E1 component subunit beta: BCKDHB.
- Links Thiamin diphosphate + (S)-3-Methyl-2-oxopentanoic acid and 2-Methyl-1-hydroxybutyl-ThPP. (S)-3-Methyl-2-oxopentanoic acid + Thiamin diphosphate <=> 2-Methyl-1-hydroxybutyl-ThPP + CO2 (R07603, EC 1.2.4.4). Catalysed by 2-oxoisovalerate dehydrogenase E1 component subunit alpha: BCKDHA; 2-oxoisovalerate dehydrogenase E1 component subunit beta: BCKDHB.
- Links 2-Methyl-1-hydroxybutyl-ThPP + Enzyme N6-(lipoyl)lysine and Thiamin diphosphate + [Dihydrolipoyllysine-residue (2-methylpropanoyl)transferase] S-(2-methylbutanoyl)dihydrolipoyllysine. 2-Methyl-1-hydroxybutyl-ThPP + Enzyme N6-(lipoyl)lysine <=> [Dihydrolipoyllysine-residue (2-methylpropanoyl)transferase] S-(2-methylbutanoyl)dihydrolipoyllysine + Thiamin diphosphate (R07604, EC 1.2.4.4). Catalysed by 2-oxoisovalerate dehydrogenase E1 component subunit alpha: BCKDHA; 2-oxoisovalerate dehydrogenase E1 component subunit beta: BCKDHB.
- Thiamin diphosphate + 2-Oxoadipate => 4-Carboxy-1-hydroxybutyryl-ThPP. 2-Oxoadipate + Thiamin diphosphate <=> 4-Carboxy-1-hydroxybutyryl-ThPP + CO2 (R13166, EC 1.2.4.-). Catalysed by 2-oxoadipate dehydrogenase E1 component: DHTKD1 (107530246).
- 4-Carboxy-1-hydroxybutyryl-ThPP + Enzyme N6-(lipoyl)lysine <=> [Dihydrolipoyllysine-residue succinyltransferase] S-glutaryldihydrolipoyllysine + Thiamin diphosphate (R13167, EC 1.2.4.-). Catalysed by 2-oxoadipate dehydrogenase E1 component: DHTKD1.
- [Dihydrolipoyllysine-residue succinyltransferase] S-glutaryldihydrolipoyllysine => Enzyme N6-(dihydrolipoyl)lysine + Glutaryl-CoA. Glutaryl-CoA + Enzyme N6-(dihydrolipoyl)lysine <=> CoA + [Dihydrolipoyllysine-residue succinyltransferase] S-glutaryldihydrolipoyllysine (R02571, EC 2.3.1.61). Catalysed by 2-oxoglutarate dehydrogenase E2 component (dihydrolipoamide succinyltransferase): DLST (107533819).
- [Dihydrolipoyllysine-residue succinyltransferase] S-succinyldihydrolipoyllysine => Succinyl-CoA + Enzyme N6-(dihydrolipoyl)lysine. Succinyl-CoA + Enzyme N6-(dihydrolipoyl)lysine <=> CoA + [Dihydrolipoyllysine-residue succinyltransferase] S-succinyldihydrolipoyllysine (R02570, EC 2.3.1.61). Catalysed by 2-oxoglutarate dehydrogenase E2 component (dihydrolipoamide succinyltransferase): DLST.
- (R)-Lipoate => Lipoyl-AMP. ATP + (R)-Lipoate <=> Diphosphate + Lipoyl-AMP (R07770, EC 6.3.1.20). Catalysed by medium-chain acyl-CoA ligase / lipoate-activating enzyme: 107544731.
- Lipoyl-AMP => Enzyme N6-(lipoyl)lysine. Lipoyl-AMP + Lipoyl-carrier protein E2 <=> Enzyme N6-(lipoyl)lysine + AMP (R12450). Catalysed by lipoyltransferase 1: LIPT1.

Modules complete in this genome
- Glycine cleavage system (M00621)
- Pyruvate oxidation, pyruvate => acetyl-CoA (M00307)
- Lipoic acid biosynthesis, eukaryotes, octanoyl-ACP => dihydrolipoyl-H (M00882)
- Lipoic acid biosynthesis, animals and bacteria, octanoyl-ACP => dihydrolipoyl-H => dihydrolipoyl-E2 (M00883)
